Pathway: Lipoic acid metabolism - Lutibacter profundi
KEGG pathway lut00785
Organism: Lutibacter profundi (Prokaryotes > Bacteria > Bacteroidota > Lutibacter)
The steps and any description are KEGG's general ones. This genome's genes are matched to them by orthology.
Class: Metabolism > Metabolism of cofactors and vitamins

[Pyruvate oxidation, pyruvate => acetyl-CoA (module M00307, complete in this genome)]
(1) Pyruvate + Thiamin diphosphate => 2-(alpha-Hydroxyethyl)thiamine diphosphate. Pyruvate + Thiamin diphosphate <=> 2-(alpha-Hydroxyethyl)thiamine diphosphate + CO2 (R00014, EC 1.2.4.1). Catalysed by pyruvate dehydrogenase E1 component subunit alpha: Lupro_12365; pyruvate dehydrogenase E1 component subunit beta: Lupro_06465.
(2) 2-(alpha-Hydroxyethyl)thiamine diphosphate + Enzyme N6-(lipoyl)lysine <=> [Dihydrolipoyllysine-residue acetyltransferase] S-acetyldihydrolipoyllysine + Thiamin diphosphate (R03270, EC 1.2.4.1). Catalysed by pyruvate dehydrogenase E1 component subunit alpha: Lupro_12365; pyruvate dehydrogenase E1 component subunit beta: Lupro_06465.
(3) [Dihydrolipoyllysine-residue acetyltransferase] S-acetyldihydrolipoyllysine => Acetyl-CoA + Enzyme N6-(dihydrolipoyl)lysine. Acetyl-CoA + Enzyme N6-(dihydrolipoyl)lysine <=> CoA + [Dihydrolipoyllysine-residue acetyltransferase] S-acetyldihydrolipoyllysine (R02569, EC 2.3.1.12). Catalysed by pyruvate dehydrogenase E2 component (dihydrolipoyllysine-residue acetyltransferase): Lupro_12360.
* Alternative to steps 1-3: Pyruvate => Acetyl-CoA. Pyruvate + CoA + NAD+ <=> Acetyl-CoA + CO2 + NADH + H+ (R00209, EC 1.2.1.104). Catalysed by pyruvate dehydrogenase E1 component subunit alpha: Lupro_12365; pyruvate dehydrogenase E1 component subunit beta: Lupro_06465; dihydrolipoyl dehydrogenase: Lupro_03770, Lupro_10670; pyruvate dehydrogenase E2 component (dihydrolipoyllysine-residue acetyltransferase): Lupro_12360. Alternatively: 2 Reduced ferredoxin + Acetyl-CoA + CO2 + 2 H+ <=> 2 Oxidized ferredoxin + Pyruvate + CoA (R01196, EC 1.2.7.1). Catalysed by pyruvate-ferredoxin/flavodoxin oxidoreductase: Lupro_00440. Alternatively: Pyruvate + CoA + Oxidized flavodoxin <=> Acetyl-CoA + CO2 + Reduced flavodoxin (R10866, EC 1.2.8.1). Catalysed by pyruvate-ferredoxin/flavodoxin oxidoreductase: Lupro_00440.
(4) Enzyme N6-(dihydrolipoyl)lysine <=> Enzyme N6-(lipoyl)lysine. Enzyme N6-(dihydrolipoyl)lysine + NAD+ <=> Enzyme N6-(lipoyl)lysine + NADH + H+ (R07618, EC 1.8.1.4). Catalysed by dihydrolipoyl dehydrogenase: Lupro_03770, Lupro_10670.

[Lipoic acid biosynthesis, plants and bacteria, octanoyl-ACP => dihydrolipoyl-E2/H (module M00881, complete in this genome)]
(1) Octanoyl-[acp] => [Lipoyl-carrier protein E2]-N6-octanoyl-L-lysine. Octanoyl-[acp] + Lipoyl-carrier protein E2 <=> [Lipoyl-carrier protein E2]-N6-octanoyl-L-lysine + Acyl-carrier protein (R12427, EC 2.3.1.181). Catalysed by lipoyl(octanoyl) transferase: Lupro_06050.
(2) [Lipoyl-carrier protein E2]-N6-octanoyl-L-lysine => Enzyme N6-(dihydrolipoyl)lysine. [Lipoyl-carrier protein E2]-N6-octanoyl-L-lysine + [Fe-S] cluster scaffold protein carrying a [4Fe-4S]2+ cluster + 2 S-Adenosyl-L-methionine + 2 Reduced [2Fe-2S] ferredoxin + 8 H+ <=> Enzyme N6-(dihydrolipoyl)lysine + [Fe-S] cluster scaffold protein + 2 Hydrogen sulfide + 4 Fe2+ + 2 L-Methionine + 2 5'-Deoxyadenosine + 2 Oxidized [2Fe-2S] ferredoxin (R12423, EC 2.8.1.8). Catalysed by lipoyl synthase: Lupro_00750.
(3) From the substrate of step 1: Octanoyl-[acp] => [Glycine cleavage system H]-N6-octanoyl-L-lysine. Octanoyl-[acp] + Glycine cleavage system H <=> [Glycine cleavage system H]-N6-octanoyl-L-lysine + Acyl-carrier protein (R12428, EC 2.3.1.181). Catalysed by lipoyl(octanoyl) transferase: Lupro_06050.
(4) [Glycine cleavage system H]-N6-octanoyl-L-lysine => Dihydrolipoylprotein. [Glycine cleavage system H]-N6-octanoyl-L-lysine + [Fe-S] cluster scaffold protein carrying a [4Fe-4S]2+ cluster + 2 S-Adenosyl-L-methionine + 2 Reduced [2Fe-2S] ferredoxin + 8 H+ <=> Dihydrolipoylprotein + [Fe-S] cluster scaffold protein + 2 Hydrogen sulfide + 4 Fe2+ + 2 L-Methionine + 2 5'-Deoxyadenosine + 2 Oxidized [2Fe-2S] ferredoxin (R12424, EC 2.8.1.8). Catalysed by lipoyl synthase: Lupro_00750.

[Glycine cleavage system (module M00621, complete in this genome)]
(1) Glycine + Lipoylprotein <=> [Protein]-S8-aminomethyldihydrolipoyllysine + CO2 (R03425, EC 1.4.4.2). Catalysed by glycine cleavage system P protein (glycine dehydrogenase): Lupro_12370.
(2) [Protein]-S8-aminomethyldihydrolipoyllysine + Tetrahydrofolate <=> Dihydrolipoylprotein + 5,10-Methylenetetrahydrofolate + Ammonia (R04125, EC 2.1.2.10). Catalysed by glycine cleavage system T protein (aminomethyltransferase): Lupro_01875.
(3) Dihydrolipoylprotein <=> Lipoylprotein. Dihydrolipoylprotein + NAD+ <=> Lipoylprotein + NADH + H+ (R03815, EC 1.8.1.4). Catalysed by dihydrolipoyl dehydrogenase: Lupro_03770, Lupro_10670.
(4) From the substrate of step 2: Glycine + Tetrahydrofolate => Ammonia + 5,10-Methylenetetrahydrofolate. Glycine + Tetrahydrofolate + NAD+ <=> 5,10-Methylenetetrahydrofolate + Ammonia + CO2 + NADH + H+ (R01221, EC 1.4.1.27). Catalysed by glycine cleavage system P protein (glycine dehydrogenase): Lupro_12370; dihydrolipoyl dehydrogenase: Lupro_03770, Lupro_10670; glycine cleavage system T protein (aminomethyltransferase): Lupro_01875; glycine cleavage system H protein: Lupro_07200.

[Further reactions]
* 2-Oxoglutarate + Thiamin diphosphate => 3-Carboxy-1-hydroxypropyl-ThPP. 2-Oxoglutarate + Thiamin diphosphate <=> 3-Carboxy-1-hydroxypropyl-ThPP + CO2 (R00621, EC 1.2.4.2). Catalysed by 2-oxoglutarate dehydrogenase E1 component: Lupro_09825.
* 3-Carboxy-1-hydroxypropyl-ThPP + Enzyme N6-(lipoyl)lysine <=> [Dihydrolipoyllysine-residue succinyltransferase] S-succinyldihydrolipoyllysine + Thiamin diphosphate (R03316, EC 1.2.4.2). Catalysed by 2-oxoglutarate dehydrogenase E1 component: Lupro_09825.
* Links Thiamin diphosphate + 3-Methyl-2-oxobutanoic acid and 2-Methyl-1-hydroxypropyl-ThPP. 3-Methyl-2-oxobutanoic acid + Thiamin diphosphate <=> 2-Methyl-1-hydroxypropyl-ThPP + CO2 (R07599, EC 1.2.4.4). Catalysed by 2-oxoisovalerate dehydrogenase E1 component: Lupro_01965.
* Links 2-Methyl-1-hydroxypropyl-ThPP + Enzyme N6-(lipoyl)lysine and Thiamin diphosphate + [Dihydrolipoyllysine-residue (2-methylpropanoyl)transferase] S-(2-methylpropanoyl)dihydrolipoyllysine. 2-Methyl-1-hydroxypropyl-ThPP + Enzyme N6-(lipoyl)lysine <=> [Dihydrolipoyllysine-residue (2-methylpropanoyl)transferase] S-(2-methylpropanoyl)dihydrolipoyllysine + Thiamin diphosphate (R07600, EC 1.2.4.4). Catalysed by 2-oxoisovalerate dehydrogenase E1 component: Lupro_01965.
* Links Thiamin diphosphate + 4-Methyl-2-oxopentanoate and 3-Methyl-1-hydroxybutyl-ThPP. 4-Methyl-2-oxopentanoate + Thiamin diphosphate <=> 3-Methyl-1-hydroxybutyl-ThPP + CO2 (R07601, EC 1.2.4.4). Catalysed by 2-oxoisovalerate dehydrogenase E1 component: Lupro_01965.
* Links 3-Methyl-1-hydroxybutyl-ThPP + Enzyme N6-(lipoyl)lysine and Thiamin diphosphate + [Dihydrolipoyllysine-residue (2-methylpropanoyl)transferase] S-(3-methylbutanoyl)dihydrolipoyllysine. 3-Methyl-1-hydroxybutyl-ThPP + Enzyme N6-(lipoyl)lysine <=> [Dihydrolipoyllysine-residue (2-methylpropanoyl)transferase] S-(3-methylbutanoyl)dihydrolipoyllysine + Thiamin diphosphate (R07602, EC 1.2.4.4). Catalysed by 2-oxoisovalerate dehydrogenase E1 component: Lupro_01965.
* Links Thiamin diphosphate + (S)-3-Methyl-2-oxopentanoic acid and 2-Methyl-1-hydroxybutyl-ThPP. (S)-3-Methyl-2-oxopentanoic acid + Thiamin diphosphate <=> 2-Methyl-1-hydroxybutyl-ThPP + CO2 (R07603, EC 1.2.4.4). Catalysed by 2-oxoisovalerate dehydrogenase E1 component: Lupro_01965.
* Links 2-Methyl-1-hydroxybutyl-ThPP + Enzyme N6-(lipoyl)lysine and Thiamin diphosphate + [Dihydrolipoyllysine-residue (2-methylpropanoyl)transferase] S-(2-methylbutanoyl)dihydrolipoyllysine. 2-Methyl-1-hydroxybutyl-ThPP + Enzyme N6-(lipoyl)lysine <=> [Dihydrolipoyllysine-residue (2-methylpropanoyl)transferase] S-(2-methylbutanoyl)dihydrolipoyllysine + Thiamin diphosphate (R07604, EC 1.2.4.4). Catalysed by 2-oxoisovalerate dehydrogenase E1 component: Lupro_01965.
* [Dihydrolipoyllysine-residue succinyltransferase] S-glutaryldihydrolipoyllysine => Enzyme N6-(dihydrolipoyl)lysine + Glutaryl-CoA. Glutaryl-CoA + Enzyme N6-(dihydrolipoyl)lysine <=> CoA + [Dihydrolipoyllysine-residue succinyltransferase] S-glutaryldihydrolipoyllysine (R02571, EC 2.3.1.61). Catalysed by 2-oxoglutarate dehydrogenase E2 component (dihydrolipoamide succinyltransferase): Lupro_09820, Lupro_12590.
* [Dihydrolipoyllysine-residue succinyltransferase] S-succinyldihydrolipoyllysine => Succinyl-CoA + Enzyme N6-(dihydrolipoyl)lysine. Succinyl-CoA + Enzyme N6-(dihydrolipoyl)lysine <=> CoA + [Dihydrolipoyllysine-residue succinyltransferase] S-succinyldihydrolipoyllysine (R02570, EC 2.3.1.61). Catalysed by 2-oxoglutarate dehydrogenase E2 component (dihydrolipoamide succinyltransferase): Lupro_09820, Lupro_12590.

[Modules complete in this genome]
* Glycine cleavage system (M00621)
* Pyruvate oxidation, pyruvate => acetyl-CoA (M00307)
* Lipoic acid biosynthesis, plants and bacteria, octanoyl-ACP => dihydrolipoyl-E2/H (M00881)
